Organism: Thermoactinomyces mirandus. Proteins placed by automatic annotation (unreviewed entries).

Sub-pathway: protein N(6)-(lipoyl)lysine from lipoate
Step 1 of 2: lipoate--protein ligase (EC 6.3.1.20). Genes: H2C83_06160 (A0A7W1XRD5)
  L-lysyl-[lipoyl-carrier protein] + (R)-lipoate + ATP = N(6)-[(R)-lipoyl]-L-lysyl-[lipoyl-carrier protein] + AMP + diphosphate + H(+) [RHEA:49288]

Pathway: protein lipoylation via exogenous pathway (protein modification) in Thermoactinomyces mirandus.
